Spermine biosynthesis

Organism: Ficus carica
Source: Plant Reactome R-FCR-1119317; GO: spermine biosynthetic process (GO:0006597)

Inferred computationally, by protein orthology, from the curated rice pathway; names of forms and residue numbers follow that pathway's proteins.

Parent pathway: Amine and polyamine biosynthesis

Steps in order:

Reaction 1: Adenosylmethionine decarboxylase
Inputs: AdoMet
Outputs: CO2 + dc-AdoMet
Compartment: cytosol
Catalyst: Homologues of adenosinemethionine decarboxylase (LOC_Os04g42090), adenosylmethionine decarboxylase activity (EC 4.1.1.50)
Where:
  AdoMet = S-adenosyl-L-methionine zwitterion
  dc-AdoMet = S-adenosylmethioninaminium
  Homologues of adenosinemethionine decarboxylase (LOC_Os04g42090) = any of FCD_00032146, FCD_00035373
Followed by: step 2
Leads on, in another pathway, to: Spermidine synthase (in Spermidine biosynthesis)

Reaction 2: Spermine synthase
Inputs: dc-AdoMet + SPM
Outputs: 5'-methylthioadenosine + SPN
Compartment: cytosol
Catalyst: spermidine synthase, spermine synthase activity (EC 2.5.1.22)
Where:
  SPM = spermidine(3+)
  5'-methylthioadenosine = 5'-S-methyl-5'-thioadenosine
  SPN = spermine(4+)
  spermidine synthase = any of FCD_00004275, FCD_00010786

Members (4): FCD_00004275, FCD_00010786, FCD_00032146, FCD_00035373